Aminoacyl-tRNA biosynthesis - Lactobacillus xylocopicola
KEGG pathway lxo00970
Organism: Lactobacillus xylocopicola (Prokaryotes > Bacteria > Bacilli > Lactobacillus)
Genes are placed on KEGG's reference pathway by orthology. The organism may not use every step.
Class: Genetic Information Processing > Translation

Reactions:
* L-Tyrosine => L-Tyrosyl-tRNA(Tyr). ATP + L-Tyrosine + tRNA(Tyr) <=> AMP + Diphosphate + L-Tyrosyl-tRNA(Tyr) (R02918, EC 6.1.1.1). Catalysed by tyrosyl-tRNA synthetase: tyrS (KIM322_12920).
* L-Alanine => L-Alanyl-tRNA. ATP + L-Alanine + tRNA(Ala) <=> AMP + Diphosphate + L-Alanyl-tRNA (R03038, EC 6.1.1.7). Catalysed by alanyl-tRNA synthetase: alaS (KIM322_03430).
* L-Arginine => L-Arginyl-tRNA(Arg). ATP + L-Arginine + tRNA(Arg) <=> AMP + Diphosphate + L-Arginyl-tRNA(Arg) (R03646, EC 6.1.1.19). Catalysed by arginyl-tRNA synthetase: argS (KIM322_10340).
* L-Asparagine => L-Asparaginyl-tRNA(Asn). ATP + L-Asparagine + tRNA(Asn) <=> AMP + Diphosphate + L-Asparaginyl-tRNA(Asn) (R03648, EC 6.1.1.22). Catalysed by asparaginyl-tRNA synthetase: KIM322_07690.
* L-Asparaginyl-tRNA(Asn) => L-Aspartyl-tRNA(Asn). L-Asparaginyl-tRNA(Asn) + L-Glutamate + Orthophosphate + ADP <=> L-Aspartyl-tRNA(Asn) + L-Glutamine + ATP + H2O (R04212, EC 6.3.5.6). Catalysed by aspartyl-tRNA(Asn)/glutamyl-tRNA(Gln) amidotransferase subunit A: gatA (KIM322_04320); aspartyl-tRNA(Asn)/glutamyl-tRNA(Gln) amidotransferase subunit B: gatB (KIM322_04330); aspartyl-tRNA(Asn)/glutamyl-tRNA(Gln) amidotransferase subunit C: gatC (KIM322_04310).
* L-Cysteine => L-Cysteinyl-tRNA(Cys). ATP + L-Cysteine + tRNA(Cys) <=> AMP + Diphosphate + L-Cysteinyl-tRNA(Cys) (R03650, EC 6.1.1.16). Catalysed by cysteinyl-tRNA synthetase: cysS (KIM322_11010).
* L-Glutamate => L-Glutamyl-tRNA(Gln). ATP + L-Glutamate + tRNA(Gln) <=> AMP + Diphosphate + L-Glutamyl-tRNA(Gln) (R03651, EC 6.1.1.24). Catalysed by nondiscriminating glutamyl-tRNA synthetase: gltX (KIM322_11020).
* Glutaminyl-tRNA => L-Glutamyl-tRNA(Gln). Glutaminyl-tRNA + L-Glutamate + Orthophosphate + ADP <=> L-Glutamyl-tRNA(Gln) + L-Glutamine + ATP + H2O (R03905, EC 6.3.5.7). Catalysed by aspartyl-tRNA(Asn)/glutamyl-tRNA(Gln) amidotransferase subunit A: gatA; aspartyl-tRNA(Asn)/glutamyl-tRNA(Gln) amidotransferase subunit B: gatB; aspartyl-tRNA(Asn)/glutamyl-tRNA(Gln) amidotransferase subunit C: gatC.
* Glycine => Glycyl-tRNA(Gly). ATP + Glycine + tRNA(Gly) <=> AMP + Diphosphate + Glycyl-tRNA(Gly) (R03654, EC 6.1.1.14). Catalysed by glycyl-tRNA synthetase alpha chain: glyQ (KIM322_07950); glycyl-tRNA synthetase beta chain: glyS (KIM322_07940).
* L-Histidine => L-Histidyl-tRNA(His). ATP + L-Histidine + tRNA(His) <=> AMP + Diphosphate + L-Histidyl-tRNA(His) (R03655, EC 6.1.1.21). Catalysed by histidyl-tRNA synthetase: hisS (KIM322_08100).
* L-Isoleucine => L-Isoleucyl-tRNA(Ile). ATP + L-Isoleucine + tRNA(Ile) <=> AMP + Diphosphate + L-Isoleucyl-tRNA(Ile) (R03656, EC 6.1.1.5). Catalysed by isoleucyl-tRNA synthetase: ileS (KIM322_06670).
* L-Leucine => L-Leucyl-tRNA. ATP + L-Leucine + tRNA(Leu) <=> AMP + Diphosphate + L-Leucyl-tRNA (R03657, EC 6.1.1.4). Catalysed by leucyl-tRNA synthetase: leuS (KIM322_10400).
* L-Lysine => L-Lysyl-tRNA. ATP + L-Lysine + tRNA(Lys) <=> AMP + Diphosphate + L-Lysyl-tRNA (R03658, EC 6.1.1.6). Catalysed by lysyl-tRNA synthetase, class II: lysS (KIM322_11870).
* L-Methionine => L-Methionyl-tRNA. ATP + L-Methionine + tRNA(Met) <=> AMP + Diphosphate + L-Methionyl-tRNA (R03659, EC 6.1.1.10). Catalysed by methionyl-tRNA synthetase: metG (KIM322_12700).
* L-Methionyl-tRNA + 10-Formyltetrahydrofolate <=> Tetrahydrofolate + N-Formylmethionyl-tRNA (R03940, EC 2.1.2.9). Catalysed by methionyl-tRNA formyltransferase: fmt (KIM322_09500).
* L-Phenylalanine => L-Phenylalanyl-tRNA(Phe). ATP + L-Phenylalanine + tRNA(Phe) <=> AMP + Diphosphate + L-Phenylalanyl-tRNA(Phe) (R03660, EC 6.1.1.20). Catalysed by phenylalanyl-tRNA synthetase alpha chain: pheS (KIM322_09860); phenylalanyl-tRNA synthetase beta chain: pheT_1 (KIM322_09850).
* L-Proline => L-Prolyl-tRNA(Pro). ATP + L-Proline + tRNA(Pro) <=> AMP + Diphosphate + L-Prolyl-tRNA(Pro) (R03661, EC 6.1.1.15). Catalysed by prolyl-tRNA synthetase: proS (KIM322_08910).
* L-Serine => L-Seryl-tRNA(Ser). ATP + L-Serine + tRNA(Ser) <=> AMP + Diphosphate + L-Seryl-tRNA(Ser) (R03662, EC 6.1.1.11). Catalysed by seryl-tRNA synthetase: serS (KIM322_02760).
* L-Threonine => L-Threonyl-tRNA(Thr). ATP + L-Threonine + tRNA(Thr) <=> AMP + Diphosphate + L-Threonyl-tRNA(Thr) (R03663, EC 6.1.1.3). Catalysed by threonyl-tRNA synthetase: thrS (KIM322_10040).
* L-Tryptophan => L-Tryptophanyl-tRNA(Trp). ATP + L-Tryptophan + tRNA(Trp) <=> AMP + Diphosphate + L-Tryptophanyl-tRNA(Trp) (R03664, EC 6.1.1.2). Catalysed by tryptophanyl-tRNA synthetase: KIM322_12740.
* L-Valine => L-Valyl-tRNA(Val). ATP + L-Valine + tRNA(Val) <=> AMP + Diphosphate + L-Valyl-tRNA(Val) (R03665, EC 6.1.1.9). Catalysed by valyl-tRNA synthetase: valS (KIM322_06440).
* L-Aspartate => L-Aspartyl-tRNA(Asp). tRNA(Asp) + L-Aspartate + ATP <=> L-Aspartyl-tRNA(Asp) + Diphosphate + AMP (R05577, EC 6.1.1.12). Catalysed by aspartyl-tRNA synthetase: aspS (KIM322_08090).
* L-Glutamate => L-Glutamyl-tRNA(Glu). tRNA(Glu) + L-Glutamate + ATP <=> L-Glutamyl-tRNA(Glu) + Diphosphate + AMP (R05578, EC 6.1.1.24). Catalysed by nondiscriminating glutamyl-tRNA synthetase: gltX.
* L-Serine => L-Seryl-tRNA(Sec). ATP + L-Serine + tRNA(Sec) <=> AMP + Diphosphate + L-Seryl-tRNA(Sec) (R08218, EC 6.1.1.11). Catalysed by seryl-tRNA synthetase: serS.

Other genes on the map:
* KIM322_t00450: tRNA-Arg [K14219]
* KIM322_t00240: tRNA-Phe [K14231]
* KIM322_t00320: tRNA-Phe [K14231]
* KIM322_t00540: tRNA-Pro [K14232]
* KIM322_t00440: tRNA-Ser [K14233]
* KIM322_t00010: tRNA-Thr [K14234]
